Organism: Corynebacterium hiratae. Proteins placed by automatic annotation (unreviewed entries).

Sub-pathway: 5-aminolevulinate from L-glutamyl-tRNA(Glu)
Step 1 of 2: glutamyl-tRNA reductase (EC 1.2.1.70). Genes: hemA (FNY97_09775, A0A553FSY0)
  (S)-4-amino-5-oxopentanoate + tRNA(Glu) + NADP(+) = L-glutamyl-tRNA(Glu) + NADPH + H(+) [RHEA:12344]
Step 2 of 2: glutamate-1-semialdehyde 2,1-aminomutase (EC 5.4.3.8). Genes: hemL (FNY97_10790, A0A553FR87)
  (S)-4-amino-5-oxopentanoate = 5-aminolevulinate [RHEA:14265]

Sub-pathway: coproporphyrinogen-III from 5-aminolevulinate
Step 1 of 4: porphobilinogen synthase (EC 4.2.1.24). Genes: hemB (FNY97_09790, A0A2N6TJV4)
  2 5-aminolevulinate = porphobilinogen + 2 H2O + H(+) [RHEA:24064]
Step 4 of 4: uroporphyrinogen decarboxylase (EC 4.1.1.37). Genes: hemE (FNY97_09805, A0A553FSW3)
  uroporphyrinogen III + 4 H(+) = coproporphyrinogen III + 4 CO2 [RHEA:19865]

Pathway: protoporphyrin-IX biosynthesis (porphyrin-containing compound metabolism) in Corynebacterium hiratae.
